# Pentose phosphate pathway - Azoarcus olearius BH72
KEGG pathway azo00030
Organism: Azoarcus olearius BH72 (Prokaryotes > Bacteria > Betaproteobacteria > Azoarcus)
Derived from the reference map by orthology, which does not show that the pathway is active here.
Class: Metabolism > Carbohydrate metabolism

The pentose phosphate pathway is a process of glucose turnover that produces NADPH as reducing equivalents and pentoses as essential parts of nucleotides. There are two different phases in the pathway. One is irreversible oxidative phase in which glucose-6P is converted to ribulose-5P by oxidative decarboxylation, and NADPH is generated. The other is reversible non-oxidative phase in which phosphorylated sugars are interconverted to generate xylulose-5P, ribulose-5P, and ribose-5P. Phosphoribosyl pyrophosphate (PRPP) formed from ribose-5P is an activated compound used in the biosynthesis of histidine and purine/pyrimidine nucleotides. This pathway map also shows the Entner-Doudoroff pathway where 6-P-gluconate is dehydrated and then cleaved into pyruvate and glyceraldehyde-3P.

## Pentose phosphate pathway, non-oxidative phase, fructose-6P => ribose-5P (module M00007, complete in this genome)
Step 1: D-Fructose 6-phosphate + D-Glyceraldehyde 3-phosphate <=> D-Erythrose 4-phosphate + D-Xylulose 5-phosphate (R01067, EC 2.2.1.1). Catalysed by transketolase: tkt (azo2836).
Step 2: D-Erythrose 4-phosphate + D-Fructose 6-phosphate <=> Sedoheptulose 7-phosphate + D-Glyceraldehyde 3-phosphate. Sedoheptulose 7-phosphate + D-Glyceraldehyde 3-phosphate <=> D-Erythrose 4-phosphate + D-Fructose 6-phosphate (R08575, EC 2.2.1.2). Catalysed by transaldolase: tal (azo1464).
Step 3: Sedoheptulose 7-phosphate + D-Glyceraldehyde 3-phosphate <=> D-Ribose 5-phosphate + D-Xylulose 5-phosphate (R01641, EC 2.2.1.1). Catalysed by transketolase: tkt.
Step 4: D-Xylulose 5-phosphate <=> D-Ribulose 5-phosphate. D-Ribulose 5-phosphate <=> D-Xylulose 5-phosphate (R01529, EC 5.1.3.1). Catalysed by ribulose-phosphate 3-epimerase: rpe (azo3327).
Step 5: D-Ribulose 5-phosphate <=> D-Ribose 5-phosphate. D-Ribose 5-phosphate <=> D-Ribulose 5-phosphate (R01056, EC 5.3.1.6). Catalysed by ribose 5-phosphate isomerase A: rpiA (azo2826).

## Pentose phosphate pathway (Pentose phosphate cycle) (module M00004, partly present)
Step 1: beta-D-Glucose 6-phosphate => D-Glucono-1,5-lactone 6-phosphate. Reaction R02736 or R10907. No gene is listed for this step.
Step 2: D-Glucono-1,5-lactone 6-phosphate => 6-Phospho-D-gluconate. Reaction R02035. No gene is listed for this step.
Step 3: 6-Phospho-D-gluconate => D-Ribulose 5-phosphate. Reaction R01528 or R10221. No gene is listed for this step.
Step 4: D-Ribulose 5-phosphate <=> D-Xylulose 5-phosphate. Reaction R01529 (rpe), as in step 4 of module M00007.
Step 5: From the product of step 3: D-Ribulose 5-phosphate <=> D-Ribose 5-phosphate. Reaction R01056 (rpiA), as in step 5 of module M00007.
Step 6: D-Ribose 5-phosphate + D-Xylulose 5-phosphate <=> Sedoheptulose 7-phosphate + D-Glyceraldehyde 3-phosphate. Reaction R01641 (tkt), as in step 3 of module M00007.
Step 7: Sedoheptulose 7-phosphate + D-Glyceraldehyde 3-phosphate <=> D-Erythrose 4-phosphate + D-Fructose 6-phosphate. Reaction R08575 (tal), as in step 2 of module M00007.
Step 8: D-Erythrose 4-phosphate + D-Xylulose 5-phosphate <=> D-Fructose 6-phosphate + D-Glyceraldehyde 3-phosphate. Reaction R01067 (tkt), as in step 1 of module M00007.
Step 9: D-Fructose 6-phosphate <=> alpha-D-Glucose 6-phosphate. alpha-D-Glucose 6-phosphate <=> D-Fructose 6-phosphate (R13199, EC 5.3.1.9). Catalysed by glucose-6-phosphate isomerase: pgi (azo1519).
Step 10: alpha-D-Glucose 6-phosphate <=> beta-D-Glucose 6-phosphate (R02739, EC 5.3.1.9). Catalysed by glucose-6-phosphate isomerase: pgi.

## Formaldehyde assimilation, ribulose monophosphate pathway (module M00345, partly present)
Step 1: D-Ribulose 5-phosphate + Formaldehyde <=> D-arabino-Hex-3-ulose 6-phosphate. Reaction R05338. No gene is listed for this step.
Step 2: D-arabino-Hex-3-ulose 6-phosphate <=> D-Fructose 6-phosphate. Reaction R05339. No gene is listed for this step.
Step 3: D-Fructose 6-phosphate => D-Fructose 1,6-bisphosphate. ATP + D-Fructose 6-phosphate <=> ADP + D-Fructose 1,6-bisphosphate (R00756, EC 2.7.1.11). Catalysed by ATP-dependent phosphofructokinase / diphosphate-dependent phosphofructokinase: pfkA (azo1474).
Step 4: D-Fructose 1,6-bisphosphate <=> D-Glyceraldehyde 3-phosphate. D-Fructose 1,6-bisphosphate <=> Glycerone phosphate + D-Glyceraldehyde 3-phosphate (R01068, EC 4.1.2.13). Catalysed by fructose-bisphosphate aldolase, class II: fba (azo2843).

## Further reactions
  D-Ribose 5-phosphate <=> 5-Phospho-alpha-D-ribose 1-diphosphate. ATP + D-Ribose 5-phosphate <=> AMP + 5-Phospho-alpha-D-ribose 1-diphosphate (R01049, EC 2.7.6.1). Catalysed by ribose-phosphate pyrophosphokinase: prsA (azo0755).
  D-Glyceraldehyde => D-Glycerate. D-Glyceraldehyde + H2O + Oxidized ferredoxin <=> D-Glycerate + H+ + Reduced ferredoxin (R08571, EC 1.2.7.5). Catalysed by aldehyde:ferredoxin oxidoreductase: aorA (azo2930).
  D-Fructose 6-phosphate <=> D-Fructose 1,6-bisphosphate. Diphosphate + D-Fructose 6-phosphate <=> Orthophosphate + D-Fructose 1,6-bisphosphate (R00764, EC 2.7.1.90). Catalysed by ATP-dependent phosphofructokinase / diphosphate-dependent phosphofructokinase: pfkA.
  D-Fructose 1,6-bisphosphate => D-Fructose 6-phosphate. D-Fructose 1,6-bisphosphate + H2O <=> D-Fructose 6-phosphate + Orthophosphate (R00762, EC 3.1.3.11). Catalysed by fructose-1,6-bisphosphatase I: cbbF (azo0968).
  alpha-D-Glucose 6-phosphate <=> beta-D-Fructose 6-phosphate (R02740, EC 5.3.1.9). Catalysed by glucose-6-phosphate isomerase: pgi.
  D-Glycerate => 2-Phospho-D-glycerate. D-Glycerate + ATP <=> 2-Phospho-D-glycerate + ADP (R08572, EC 2.7.1.165). Catalysed by glycerate 2-kinase: ttuD (azo1162).
  D-Glucono-1,5-lactone => D-Gluconic acid. D-Glucono-1,5-lactone + H2O <=> D-Gluconic acid (R01519, EC 3.1.1.17). Catalysed by gluconolactonase: gnl (azo2341).
  alpha-D-Ribose 1-phosphate <=> D-Ribose 5-phosphate (R01057, EC 5.4.2.2). Catalysed by phosphomannomutase / phosphoglucomutase: pgm (azo2778).

## Compounds on the reference map, across all species
Pyruvate; D-Glucose; D-Ribose 5-phosphate; D-Glyceraldehyde 3-phosphate; 5-Phospho-alpha-D-ribose 1-diphosphate; D-Ribose; 3-Phospho-D-glycerate; D-Glucono-1,5-lactone; D-Ribulose 5-phosphate; 2-Dehydro-3-deoxy-D-gluconate; beta-D-Glucose; D-Xylulose 5-phosphate; D-Gluconic acid; D-Glycerate; D-Erythrose 4-phosphate; 6-Phospho-D-gluconate; D-Glyceraldehyde; alpha-D-Ribose 1-phosphate; 2-Phospho-D-glycerate; alpha-D-Glucose 6-phosphate; 2-Deoxy-D-ribose 1-phosphate; 2-Deoxy-D-ribose 5-phosphate; D-Ribose 1,5-bisphosphate; beta-D-Glucose 6-phosphate; 6-Phospho-2-dehydro-D-gluconate; D-Glucono-1,5-lactone 6-phosphate; Deoxyribose; 2-Amino-2-deoxy-D-gluconate; 2-Dehydro-3-deoxy-6-phospho-D-gluconate; beta-D-Fructose 6-phosphate; beta-D-Fructose 1,6-bisphosphate; Sedoheptulose 7-phosphate; D-arabino-Hex-3-ulose 6-phosphate; 2-Keto-D-gluconic acid; D-Glucosaminate-6-phosphate

## Modules complete in this genome
  PRPP biosynthesis, ribose-5P => PRPP (M00005)
  Pentose phosphate pathway, non-oxidative phase, fructose-6P => ribose-5P (M00007)
